Organism: Enterococcus cecorum DSM 20682 = ATCC 43198. Proteins placed by automatic annotation (unreviewed entries).

Sub-pathway: L-tryptophan from chorismate
Step 1 of 5: anthranilate synthase (EC 4.1.3.27). Genes: trpE (OMO_01256, S1R1D2)
  chorismate + L-glutamine = anthranilate + pyruvate + L-glutamate + H(+) [RHEA:21732]
Step 2 of 5: anthranilate phosphoribosyltransferase (EC 2.4.2.18). Genes: trpD (OMO_01258, S1QZ97)
  N-(5-phospho-beta-D-ribosyl)anthranilate + diphosphate = 5-phospho-alpha-D-ribose 1-diphosphate + anthranilate [RHEA:11768]
Step 3 of 5: phosphoribosylanthranilate isomerase (EC 5.3.1.24). Genes: trpF (OMO_01260, S1R8B5)
  N-(5-phospho-beta-D-ribosyl)anthranilate = 1-(2-carboxyphenylamino)-1-deoxy-D-ribulose 5-phosphate [RHEA:21540]
Step 4 of 5: indole-3-glycerol-phosphate synthase (EC 4.1.1.48). Genes: trpC (OMO_01259, S1RM81)
  1-(2-carboxyphenylamino)-1-deoxy-D-ribulose 5-phosphate + H(+) = (1S,2R)-1-C-(indol-3-yl)glycerol 3-phosphate + CO2 + H2O [RHEA:23476]
Step 5 of 5: tryptophan synthase (EC 4.2.1.20). Genes: trpB (OMO_01261, S1R1C7), trpA (OMO_01262, S1RRA2)
  (1S,2R)-1-C-(indol-3-yl)glycerol 3-phosphate + L-serine = D-glyceraldehyde 3-phosphate + L-tryptophan + H2O [RHEA:10532]

Pathway: L-tryptophan biosynthesis (amino-acid biosynthesis) in Enterococcus cecorum DSM 20682 = ATCC 43198.
